2-oxoisovalerate decarboxylation to isobutanoyl-CoA

Organism: Manihot esculenta
Source: CassavaCyc table of unknown date (computationally predicted pathway/genome database)

Steps:
1. 3-methyl-2-oxobutanoate + a [BCAA dehydrogenase E2 protein] N6-lipoyl-L-lysine + H+ => an [apo BCAA dehydrogenase E2 protein] N6-S-[2-methylpropanoyl]dihydrolipoyl-L-lysine + CO2 (EC 1.2.4.4; 1.2.4.4-RXN)
   enzyme: 3-methyl-2-oxobutanoate dehydrogenase, encoded by Manes.02G172400, Manes.15G110600, Manes.03G198100, Manes.12G156700
   follows step 3
2. an [apo BCAA dehydrogenase E2 protein] N6-S-[2-methylpropanoyl]dihydrolipoyl-L-lysine + coenzyme A => isobutanoyl-CoA + an [apo BCAA dehydrogenase E2 protein] N6-dihydrolipoyl-L-lysine (EC 2.3.1.168; 2.3.1.168-RXN)
   enzyme: dihydrolipoyllysine-residue (2-methylpropanoyl)transferase, encoded by Manes.03G198100, Manes.12G156700
3. an [apo BCAA dehydrogenase E2 protein] N6-dihydrolipoyl-L-lysine + NAD+ <=> a [BCAA dehydrogenase E2 protein] N6-lipoyl-L-lysine + NADH + H+ (EC 1.8.1.4; RXN-7719)
   enzyme: dihydrolipoamide dehydrogenase, encoded by Manes.03G198100, Manes.12G156700
   enzyme: dihydrolipoyl dehydrogenase, encoded by Manes.15G005700, Manes.03G209100, Manes.03G202500

Genes (7): Manes.02G172400, Manes.15G110600, Manes.03G198100, Manes.12G156700, Manes.15G005700, Manes.03G209100, Manes.03G202500

Identifier: PWY-5046
Synonyms: branched-chain α-keto acid dehydrogenase system; branched-chain α-keto acid dehydrogenase complex; branched-chain 2-oxo acid dehydrogenase complex; branched-chain 2-oxo acid dehydrogenase system
Pathway class: Respiration
Evidence in the reference record: computational

Summary (from the reference record of this pathway):
General information: Branched-chain α-keto acid dehydrogenase, also known as BCKDH, is a mitochondrial multienzyme complex that catalyzes the oxidative decarboxylation of branched-chain α-keto acids, which are the result of the deamination of branched-chain amino acids, such as L-leucine, L-isoleucine and L-valine (see superpathway of leucine, valine, and isoleucine biosynthesis). BCKDH is composed of three catalytic units: (i) a branched-chain α-keto acid decarboxylase, also refered to as E1 subunit (EC 1.2.4.4). This subunit is itself composed of two types of subunits: E1α and E1β; (ii) a dihydrolipoyl transacylase, E2 (EC 2.3.1.168), which was shown to form a 24-mer core with octagonal symmetry [PMID 10933498]; and (iii) a dihydrolipoyl dehydrogenase E3 (EC 1.8.1.4).
